Organism: Arabidopsis lyrata
Source: PlantRegMap
Method: promoter motif matches that lie in conserved elements or pass the FunTFBS conservation filter

Targets with a functional binding site (FunTFBS) (313):
933875 946574 937575 897660 337911 488635 475676 478009 485597 355525 894779 470889 328390 475503 321463 921635 351743 919343 934727 930898 921503 492485 931690 327819 490609
911684 908118 948358 495944 908217 324014 899271 489579 356527 951257 919255 934445 485334 906038 481771 893404 901652 495449 487831 471418 477752 931035 487117 471258 494013
946863 925842 476812 487721 936727 495937 347894 472752 481350 483761 482928 331131 942763 316296 900563 492181 471163 920122 890140 470495 936451 477694 932745 312165 933590
903586 897900 471662 489651 928275 490284 481988 313471 942350 339216 910776 316003 930849 471702 491902 930782 932344 908520 488085 895886 473384 489362 489361 495247 481828
482625 950270 922438 322499 950187 496605 888000 486247 482029 934718 932388 332808 338905 351269 951091 353917 942385 486559 471164 483819 904901 931890 901732 925884 487696
949543 322384 949661 942130 486551 478263 920712 481599 476336 929287 950652 914558 931867 930513 478955 481432 938950 926113 929960 932028 480428 913770 478723 894156 482462
476884 937908 475251 949324 901830 488468 935864 324883 488820 931485 324076 924563 888382 486521 476803 891274 339148 473629 941442 490952 926695 934635 934717 490262 489599
927852 492106 475111 910236 496598 928873 933776 495935 921786 323187 942944 482133 941090 473024 928508 317804 332761 482548 491777 490285 903977 476772 481949 926296 906696
494398 486545 483824 316772 490741 942228 490740 489014 482899 927133 941021 933024 478286 930902 944003 347077 472890 341138 900542 474084 486561 895999 485427 899056 316979
491759 312638 927851 495932 323700 889422 328405 896343 349241 473823 934890 477163 937729 903019 949376 928248 937567 326948 940438 938238 312970 928241 944727 939214 952596
951074 933675 935986 478722 477754 933265 481782 486407 472513 926155 887464 479611 922661 914113 481471 496053 926110 478262 324943 474447 927592 924910 905161 477533 495929
471431 326799 896656 343397 488223 337542 316796 930671 488423 890688 939173 894929 934665 315436 497127 475432 939730 923116 497320 932635 483055 928824 951334 935665 894037
889135 483573 914030 474842 939178 937974 474711 922229 351886 945110 472398 949484 928234

Targets with a motif in a conserved element (994):
311431, 311525, 311551, 311738, 311843, 311956, 312030, 312429, 312503, 313028, 313324, 313424, 313572, 314093, 314295, 314359, 314659, 315017, 315042, 315469, 315545, 316163, 316721, 317389, 317768,
317933, 318005, 318159, 318673, 319045, 319606, 319751, 319792, 320017, 320067, 320242, 320281, 320426, 320665, 320951, 321053, 321280, 321364, 321495, 321630, 321975, 322639, 323881, 323992, 325325,
325521, 325871, 327489, 327675, 327685, 327720, 328593, 328609, 328739, 328861, 328874, 329010, 329014, 329043, 329112, 329472, 329509, 330484, 330667, 330893, 331786, 332000, 332090, 332111, 332511,
332561, 332703, 333262, 333664, 334708, 334804, 335316, 335745, 336448, 337983, 338146, 338989, 339588, 339639, 339730, 339887, 340511, 342218, 342282, 342773, 343134, 343262, 343922, 345092, 346041,
346362, 346398, 346572, 346658, 347017, 347221, 347417, 349540, 349604, 349833, 350872, 351066, 352144, 353815, 354188, 354609, 354710, 355133, 355547, 356389, 356449, 356484, 357071, 357353, 357563,
358300, 358516, 359504, 470098, 470149, 470289, 470308, 470321, 470332, 470357, 470401, 470458, 470598, 470656, 470746, 470804, 470808, 470815, 470899, 470900, 470910, 470941, 471024, 471053, 471142,
471329, 471522, 471564, 471574, 471668, 471680, 471748, 471782, 471933, 471936, 472070, 472116, 472133, 472210, 472301, 472444, 472481, 472504, 472587, 472693, 472884, 472929, 473007, 473035, 473107,
473154, 473366, 473382, 473625, 473645, 473742, 473744, 473830, 473992, 473993, 474002, 474136, 474170, 474178, 474256, 474279, 474375, 474384, 474388, 474543, 474567, 474658, 474776, 474837, 474875,
475057, 475074, 475095, 475147, 475230, 475237, 475285, 475376, 475572, 475678, 475777, 475783, 475947, 476030, 476090, 476312, 476466, 476559, 476560, 476589, 476592, 476649, 476776, 477028, 477208,
477291, 477320, 477366, 477600, 477717, 477812, 478067, 478184, 478222, 478245, 478288, 478299, 478443, 478588, 478609, 478624, 478641, 478705, 478721, 478747, 478879, 478942, 479249, 479295, 479336,
479356, 479491, 479517, 479518, 479519, 479647, 479722, 479754, 479878, 480028, 480115, 480117, 480193, 480213, 480225, 480227, 480436, 480576, 480585, 480608, 480760, 480864, 480991, 481003, 481037,
481043, 481113, 481251, 481267, 481536, 481606, 481680, 481690, 481760, 481807, 481930, 481966, 482014, 482182, 482183, 482248, 482283, 482286, 482300, 482467, 482470, 482524, 482563, 482568, 482586,
482655, 482666, 482689, 482719, 482753, 482764, 482837, 482865, 482868, 482876, 482921, 482947, 482973, 482993, 483065, 483083, 483126, 483133, 483142, 483148, 483149, 483165, 483191, 483204, 483228,
483364, 483405, 483504, 483580, 483602, 483635, 483701, 483704, 484020, 484033, 484057, 484073, 484074, 484188, 484195, 484333, 484370, 484398, 484499, 484581, 484625, 484768, 484930, 484959, 485061,
485095, 485313, 485327, 485437, 485440, 485493, 485521, 485538, 485548, 485607, 485612, 485623, 485651, 485794, 485806, 485960, 486082, 486111, 486174, 486180, 486251, 486257, 486271, 486315, 486325,
486450, 486650, 486748, 486762, 486794, 486842, 486907, 486934, 486992, 487009, 487049, 487051, 487101, 487104, 487209, 487226, 487246, 487306, 487343, 487361, 487466, 487481, 487556, 487581, 487746,
487805, 487806, 487852, 487991, 488055, 488074, 488079, 488106, 488108, 488268, 488367, 488386, 488432, 488438, 488472, 488495, 488602, 488753, 488772, 488800, 488851, 488861, 488886, 488888, 488897,
488972, 488987, 489085, 489095, 489149, 489208, 489277, 489310, 489351, 489466, 489503, 489512, 489574, 489606, 489648, 489866, 489923, 489982, 490265, 490390, 490412, 490564, 490566, 490604, 490619,
490641, 490654, 490712, 490755, 490757, 490808, 490814, 490856, 490944, 491027, 491028, 491067, 491070, 491080, 491122, 491173, 491192, 491233, 491240, 491252, 491262, 491288, 491303, 491329, 491483,
491484, 491590, 491599, 491651, 491684, 491771, 491772, 491801, 491941, 492043, 492048, 492258, 492272, 492313, 492366, 492459, 492570, 492638, 492699, 492702, 492703, 492704, 492752, 492753, 492927,
492985, 492992, 493032, 493113, 493170, 493211, 493244, 493254, 493257, 493291, 493326, 493336, 493358, 493483, 493503, 493541, 493559, 493585, 493618, 493620, 493746, 493907, 493920, 494052, 494081,
494100, 494187, 494201, 494332, 494684, 494744, 494802, 494813, 494860, 494942, 495022, 495073, 495092, 495156, 495227, 495243, 495375, 495421, 495503, 495552, 495568, 495622, 495700, 495734, 495743,
495816, 495917, 495954, 495966, 495985, 496014, 496048, 496052, 496097, 496212, 496228, 496246, 496307, 496310, 496330, 496379, 496448, 496533, 496535, 496538, 496623, 496682, 496683, 496719, 496742,
496782, 496788, 496814, 496915, 496923, 497040, 497165, 497239, 497266, 497270, 497300, 497314, 887597, 887837, 887873, 888149, 889547, 889700, 889767, 890983, 891031, 891045, 891277, 892013, 892092,
892260, 892406, 892707, 892891, 893001, 893389, 893435, 893447, 893517, 893654, 893763, 893801, 893998, 894080, 894704, 894853, 895168, 895286, 895488, 895553, 895780, 896342, 897698, 897870, 899207,
899275, 899521, 899731, 899789, 899984, 900858, 901143, 901222, 901275, 901488, 901770, 901854, 901888, 901916, 902003, 902501, 902529, 902586, 902826, 902855, 903809, 904771, 905118, 905222, 905913,
906113, 906356, 906541, 906954, 907129, 907461, 907665, 907722, 907854, 908335, 908458, 908910, 909736, 909796, 910338, 910794, 911053, 911122, 911421, 911640, 911973, 912222, 912397, 912549, 912607,
912699, 912705, 912864, 912921, 912951, 913356, 913391, 914000, 914174, 914712, 914721, 915783, 916174, 916833, 917125, 917424, 917635, 917959, 918021, 918079, 918244, 918339, 918499, 918538, 918550,
918858, 919008, 919034, 919226, 919333, 919368, 919381, 919446, 919625, 919783, 919849, 919936, 920142, 920143, 920172, 920173, 920318, 920387, 920406, 920474, 920522, 920545, 920654, 920732, 920744,
920943, 921071, 921072, 921118, 921160, 921263, 921289, 921381, 921634, 922127, 922244, 922245, 922436, 922541, 922711, 922741, 922851, 922933, 923241, 923242, 923338, 923497, 923657, 924043, 924111,
924677, 924738, 925035, 925049, 925053, 925104, 925784, 925953, 926119, 926369, 926666, 926675, 926970, 927067, 927295, 927522, 927565, 927596, 927597, 927858, 927862, 928119, 928123, 928157, 928272,
928411, 928663, 928711, 928792, 928793, 928879, 928964, 929176, 929222, 929448, 929509, 929511, 929617, 929618, 929662, 929675, 930082, 930127, 930327, 930344, 930439, 930465, 930634, 930710, 930907,
930917, 930930, 930934, 931036, 931049, 931131, 931276, 931330, 931405, 931532, 931557, 931629, 931663, 931733, 931769, 931954, 931993, 931999, 932001, 932008, 932055, 932068, 932172, 932181, 932459,
932683, 932742, 932754, 932778, 933118, 933344, 933390, 933491, 933558, 933676, 933777, 933903, 934014, 934126, 934425, 934441, 934663, 934672, 934808, 934984, 934985, 935099, 935107, 935111, 935114,
935260, 935301, 935374, 935473, 935522, 935552, 935682, 935697, 935767, 935783, 935902, 936095, 936167, 936269, 936295, 936721, 936746, 937177, 937179, 937425, 937642, 937789, 938043, 938046, 938076,
938089, 938102, 938223, 938234, 938312, 938328, 938450, 938506, 938542, 938710, 938964, 939042, 939213, 939472, 939699, 939874, 939973, 940070, 940271, 940325, 940494, 940520, 940535, 940949, 941038,
941048, 941166, 941201, 941278, 941393, 941395, 941396, 941455, 941545, 941626, 941965, 942140, 942169, 942188, 942227, 942254, 942357, 942358, 942473, 942474, 942475, 942697, 942793, 942896, 942897,
943112, 943231, 943232, 943350, 943629, 943750, 943760, 943763, 943822, 943904, 943918, 943990, 944037, 944190, 944247, 944253, 944275, 944415, 944537, 944563, 944597, 944646, 944661, 944745, 945073,
945184, 945215, 945228, 945396, 945451, 945578, 945752, 946002, 946021, 946316, 946522, 946804, 946845, 946991, 946999, 947019, 947402, 947666, 947792, 947807, 947862, 947977, 948370, 948890, 948961,
949051, 949262, 949390, 949445, 949485, 949658, 949887, 950107, 950332, 950468, 950526, 950837, 951098, 951412, 951500, 951503, 951505, 951606, 952252

Regulon: 479930 targets
